# RNA biosynthesis > transcriptional regulation > NF-Y transcription factor complex

Organism: Setaria italica
Source: MapMan bin assignment (PLAZA 5.0)

RNA biosynthesis > transcriptional regulation > NF-Y transcription factor complex > component NF-YA (10):
- Seita.1G338100
- Seita.2G037100
- Seita.2G383900
- Seita.3G390000
- Seita.3G390100
- Seita.3G394900
- Seita.9G129400
- Seita.9G155700
- Seita.9G367200
- Seita.9G521100

RNA biosynthesis > transcriptional regulation > NF-Y transcription factor complex > component NF-YB (13):
- Seita.1G302800
- Seita.1G302900
- Seita.2G384900
- Seita.3G138600
- Seita.3G213800
- Seita.4G125300
- Seita.4G125400
- Seita.4G125500
- Seita.5G371200
- Seita.5G443700
- Seita.5G443800
- Seita.6G045900
- Seita.9G365700

RNA biosynthesis > transcriptional regulation > NF-Y transcription factor complex > component NF-YC (9):
- Seita.2G247700
- Seita.9G468100
- Seita.3G010800
- Seita.1G286100
- Seita.1G071900
- Seita.2G085600
- Seita.4G268300
- Seita.6G027500
- Seita.6G196700

Identifier: 15.5.49
Parent bin: RNA biosynthesis > transcriptional regulation
Child terms with annotated genes: RNA biosynthesis > transcriptional regulation > NF-Y transcription factor complex > component NF-YA (10); RNA biosynthesis > transcriptional regulation > NF-Y transcription factor complex > component NF-YB (13); RNA biosynthesis > transcriptional regulation > NF-Y transcription factor complex > component NF-YC (9)
